Biosynthesis of vancomycin group antibiotics - Prevotella nigrescens
KEGG pathway pni01055
Organism: Prevotella nigrescens (Prokaryotes > Bacteria > Bacteroidota > Prevotella)
The steps and any description are KEGG's general ones. This genome's genes are matched to them by orthology.
Only part of this genome's gene assignments is listed here.
Class: Metabolism > Metabolism of terpenoids and polyketides

[Reactions]
dTDP-glucose => dTDP-4-oxo-6-deoxy-D-glucose. dTDP-glucose <=> dTDP-4-oxo-6-deoxy-D-glucose + H2O (R06513, EC 4.2.1.46). Catalysed by dTDP-glucose 4,6-dehydratase: rfbB (J5A59_09085).
